A KEGG organism pathway
Organism: Cohnella candida (Prokaryotes > Bacteria > Bacilli > Cohnella)
Genes are placed on KEGG's reference pathway by orthology. The organism may not use every step.

## Reactions
  2-Hydroxy-2,4-pentadienoate => 4-Hydroxy-2-oxopentanoate. 2-Hydroxy-2,4-pentadienoate + H2O <=> 4-Hydroxy-2-oxopentanoate (R02601, EC 4.2.1.80). Catalysed by 2-keto-4-pentenoate hydratase: EAV92_02595.
  4-Hydroxy-2-oxopentanoate => Pyruvate + Acetaldehyde. Acetaldehyde + Pyruvate <=> 4-Hydroxy-2-oxopentanoate (R00750, EC 4.1.3.39). Catalysed by 4-hydroxy 2-oxovalerate aldolase: EAV92_14120.
  Acetaldehyde <=> Acetyl-CoA. Acetaldehyde + CoA + NAD+ <=> Acetyl-CoA + NADH + H+ (R00228, EC 1.2.1.10). Catalysed by acetaldehyde dehydrogenase: EAV92_02600.
  2-Hydroxy-5-methyl-cis,cis-muconic semialdehyde => 2-Hydroxy-5-methyl-cis,cis-muconate. 2-Hydroxy-5-methyl-cis,cis-muconic semialdehyde + NAD+ + H2O <=> 2-Hydroxy-5-methyl-cis,cis-muconate + NADH + H+ (R05353, EC 1.2.1.85). Catalysed by aminomuconate-semialdehyde/2-hydroxymuconate-6-semialdehyde dehydrogenase: EAV92_02590.
  2-Hydroxy-5-methyl-cis,cis-muconate <=> 2-Oxo-5-methyl-cis-muconate (R05389, EC 5.3.2.6). Catalysed by 4-oxalocrotonate tautomerase: EAV92_02615.
  2-Oxo-5-methyl-cis-muconate => 2-Hydroxy-cis-hex-2,4-dienoate. 2-Oxo-5-methyl-cis-muconate <=> 2-Hydroxy-cis-hex-2,4-dienoate + CO2 (R05374, EC 4.1.1.77). Catalysed by 2-oxo-3-hexenedioate decarboxylase: EAV92_02610.

The pathway described above: Xylene degradation - Cohnella candida
KEGG pathway coh00622
Class: Metabolism > Xenobiotics biodegradation and metabolism
